Pathway: Porphyrin metabolism - Augochlora pura
KEGG pathway apur00860
Organism: Augochlora pura (Eukaryotes > Animals > Insects > Hymenoptera)
Genes are placed on KEGG's reference pathway by orthology. The organism may not use every step.
Only part of this genome's gene assignments is listed here.
Class: Metabolism > Metabolism of cofactors and vitamins

[Reactions]
* 5-Aminolevulinate => Porphobilinogen. 2 5-Aminolevulinate <=> Porphobilinogen + 2 H2O (R00036, EC 4.2.1.24). Catalysed by porphobilinogen synthase: Pbgs (144474521).
* Porphobilinogen => Hydroxymethylbilane. 4 Porphobilinogen + H2O <=> Hydroxymethylbilane + 4 Ammonia (R00084, EC 2.5.1.61). Catalysed by hydroxymethylbilane synthase: L(3)02640 (144475679).
* Uroporphyrinogen III => Coproporphyrinogen III. Uroporphyrinogen III <=> Coproporphyrinogen III + 4 CO2 (R03197, EC 4.1.1.37). Catalysed by uroporphyrinogen decarboxylase: Urod (144469228).
* Uroporphyrinogen I => Coproporphyrinogen I. Uroporphyrinogen I <=> Coproporphyrinogen I + 4 CO2 (R04972, EC 4.1.1.37). Catalysed by uroporphyrinogen decarboxylase: Urod.
* Bilirubin beta-diglucuronide => D-Urobilinogen. Bilirubin beta-diglucuronide + 2 H2O + 3 Reduced acceptor <=> D-Urobilinogen + 2 D-Glucuronate + 3 Acceptor (R04979, EC 3.2.1.31). Catalysed by beta-glucuronidase: 144471818.
